Klebsiella aerogenes 722
========================

Carbohydrate-active enzymes of this genome, by CAZy family (locus or protein name [GenBank protein]).
Taxonomy ID: 548
Lineage: cellular organisms; Bacteria; Pseudomonadati; Pseudomonadota; Gammaproteobacteria; Enterobacterales; Enterobacteriaceae; Klebsiella
Glycoside Hydrolases (GH) in 74 proteins; GlycosylTransferases (GT) in 41 proteins; Polysaccharide Lyases (PL) in 1 proteins; Carbohydrate Esterases (CE) in 6 proteins; Carbohydrate-Binding Modules (CBM) in 14 proteins

GH1 (7): M5T48_17280 [UWA54076.1]; M5T48_07725 (AscB) [UWA56969.1]; M5T48_12655 [UWA53236.1]; M5T48_06505 [UWA56741.1]; M5T48_04055 (BglA) [UWA56292.1]; M5T48_13600 [UWA53411.1]; M5T48_05185 [UWA56504.1]
GH2 (2): M5T48_03070 (EbgA) [UWA56103.1]; M5T48_13115 [UWA53323.1]
GH3 (3): M5T48_07765 (BglX) [UWA56977.1]; M5T48_10225 [UWA57423.1]; M5T48_15580 (NagZ) [UWA53765.1]
GH4 (5): M5T48_22775 [UWA55086.1]; M5T48_23435 [UWA55210.1]; M5T48_00100 [UWA55551.1]; M5T48_10075 [UWA57393.1]; M5T48_00465 [UWA55614.1]
GH5+CBM35 (1): M5T48_12650 [UWA53235.1]
GH8 (1): M5T48_01075 (BcsZ) [UWA55729.1]
GH13 (4): M5T48_22765 (TreC) [UWA55084.1]; M5T48_08910 (AmyA) [UWA57178.1]; M5T48_12770 [UWA53258.1]; M5T48_00845 [UWA55685.1]
GH18 (1): M5T48_09905 [UWA57361.1]
GH18+CBM5 (2): M5T48_21575 [UWA54862.1]; M5T48_18370 [UWA54267.1]
GH19+CBM73 (1): M5T48_20640 [UWA54685.1]
GH20 (1): M5T48_22745 [UWA55080.1]
GH23 (6): M5T48_21715 (SltY) [UWA54889.1]; M5T48_03670 (MltC) [UWA57863.1]; M5T48_18900 [UWA54370.1]; M5T48_23655 [UWA58051.1]; M5T48_09540 (EmtA) [UWA57292.1]; M5T48_06225 (MltF) [UWA57883.1]
GH23+CBM50+CBM50 (1): M5T48_20505 (MltD) [UWA54665.1]
GH24 (4): M5T48_06200 [UWA56683.1]; M5T48_15255 [UWA53705.1]; M5T48_01135 [UWA55741.1]; M5T48_19010 [UWA54388.1]
GH28 (1): M5T48_06490 [UWA56738.1]
GH31 (2): M5T48_17255 [UWA54071.1]; M5T48_00415 (YicI) [UWA55605.1]
GH32 (2): M5T48_16455 [UWA53923.1]; M5T48_04575 [UWA56387.1]
GH33 (1): M5T48_13015 [UWA53304.1]
GH36 (1): M5T48_02805 [UWA56053.1]
GH37 (2): M5T48_09550 [UWA57294.1]; M5T48_01145 [UWA55743.1]
GH39 (1): M5T48_08095 [UWA57038.1]
GH43 (1): M5T48_20995 [UWA54750.1]
GH43+CBM91 (1): M5T48_10865 [UWA57541.1]
GH63 (1): M5T48_03045 (YgjK) [UWA56098.1]
GH73 (1): M5T48_16310 (FlgJ) [UWA53896.1]
GH77 (1): M5T48_01630 (MalQ) [UWA55832.1]
GH88 (1): M5T48_03570 [UWA56199.1]
GH102 (1): M5T48_04735 (MltA) [UWA56415.1]
GH103 (1): M5T48_05265 (MltB) [UWA56520.1]
GH105 (2): M5T48_06480 [UWA56736.1]; M5T48_09065 [UWA57205.1]
GH108 (2): M5T48_21585 [UWA54864.1]; M5T48_10540 [UWA57480.1]
GH154 (1): M5T48_03560 [UWA56197.1]
GH186 (2): M5T48_15785 (MdoG) [UWA53803.1]; M5T48_11335 [UWA57630.1]
GHnc (6): M5T48_00850 [UWA55686.1]; M5T48_26115 [UWA58142.1]; M5T48_10735 [UWA57516.1]; M5T48_08565 [UWA57119.1]; M5T48_06160 [UWA56675.1]; M5T48_15625 (YceG) [UWA53773.1]
GT1 (1): M5T48_03600 (IroB) [UWA56205.1]
GT2 (9): M5T48_20340 [UWA54634.1]; M5T48_15780 (MdoH) [UWA53802.1]; M5T48_00660 [UWA55651.1]; M5T48_01065 (BcsA) [UWA55727.1]; M5T48_01285 (ArnC) [UWA55766.1]; M5T48_23390 (PgaC) [UWA55201.1]; M5T48_00640 [UWA55647.1]; M5T48_01360 [UWA55780.1]; M5T48_00715 [UWA55661.1]
GT4 (10): M5T48_16535 [UWA53936.1]; M5T48_08070 [UWA57033.1]; M5T48_08145 [UWA57048.1]; M5T48_00670 [UWA55653.1]; M5T48_20350 [UWA54636.1]; M5T48_08090 [UWA57037.1]; M5T48_08065 [UWA57032.1]; M5T48_20345 [UWA54635.1]; M5T48_00675 [UWA58073.1]; M5T48_08150 (WbdC) [UWA57049.1]
GT4+GT4 (1): M5T48_08140 [UWA57047.1]
GT5 (1): M5T48_01590 (GlgA) [UWA55824.1]
GT9 (3): M5T48_00680 (RfaQ) [UWA55654.1]; M5T48_00685 (RfaC) [UWA55655.1]; M5T48_00690 (RfaF) [UWA55656.1]
GT19 (1): M5T48_20660 (LpxB) [UWA54689.1]
GT20 (1): M5T48_09050 (OtsA) [UWA57202.1]
GT26 (1): M5T48_24835 (RffM) [UWA55456.1]
GT28 (1): M5T48_21095 (MurG) [UWA54770.1]
GT30 (1): M5T48_00645 (WaaA) [UWA55648.1]
GT35 (2): M5T48_01595 (GlgP) [UWA55825.1]; M5T48_01625 (MalP) [UWA55831.1]
GT51 (4): M5T48_20820 (MrcB) [UWA54719.1]; M5T48_02480 (MtgA) [UWA55992.1]; M5T48_01765 (MrcA) [UWA55859.1]; M5T48_06360 (PbpC) [UWA56713.1]
GT56 (1): M5T48_24845 [UWA55458.1]
GT83 (1): M5T48_01300 (ArnT) [UWA55769.1]
GT119 (2): M5T48_18160 (MrdB) [UWA54230.1]; M5T48_21100 (FtsW) [UWA54771.1]
GT120 (1): M5T48_24840 (WzyE) [UWA55457.1]
PL22 (1): M5T48_14705 [UWA53608.1]
CE4 (1): M5T48_12390 (PuuE) [UWA57821.1]
CE4+GH153 (1): M5T48_23385 (PgaB) [UWA55200.1]
CE8 (1): M5T48_17545 [UWA54128.1]
CE9 (2): M5T48_02820 (NagA) [UWA56056.1]; M5T48_18000 (NagA) [UWA54207.1]
CE11 (1): M5T48_21065 (LpxC) [UWA54764.1]
CBM34+GH13 (1): M5T48_19900 (MalZ) [UWA58022.1]
CBM48+GH13 (2): M5T48_01575 (GlgB) [UWA55821.1]; M5T48_01580 (GlgX) [UWA55822.1]
CBM50 (4): M5T48_03540 (LysM) [UWA56193.1]; M5T48_09155 (MepM) [UWA57223.1]; M5T48_04145 (ActS) [UWA56309.1]; M5T48_04965 (NlpD) [UWA56460.1]
CBMnc (1): M5T48_14365 [UWA53545.1]